# Solute transport > carrier-mediated transport > ZIP family > metal cation transporter (ZIP13)

Organism: Durio zibethinus
Source: MapMan bin assignment (PLAZA 5.0)

Genes assigned to this bin (1):
- Duzib151G0210

Identifier: 24.2.11.2
Parent bin: Solute transport > carrier-mediated transport > ZIP family
